Polypeptide chain elongation in Lysinibacillus macroides

Class: Protein biosynthesis. Proteins placed by automatic annotation (unreviewed entries).

Other members. Genes: efp (ADM90_07870, A0A0M9DM51)
